Acetyl-CoA biosynthesis in Avibacterium volantium

Class: Metabolic intermediate biosynthesis. Proteins placed by automatic annotation (unreviewed entries).

Sub-pathway: acetyl-CoA from acetate
Step 1 of 2: acetate kinase (EC 2.7.2.1). Genes: ackA (NCTC3438_01495, A0A447SRN6)
  acetate + ATP = acetyl phosphate + ADP [RHEA:11352]
Step 2 of 2: phosphate acetyltransferase (EC 2.3.1.8). Genes: pta (NCTC3438_01496, A0A3S4GY78)
  acetyl-CoA + phosphate = acetyl phosphate + CoA [RHEA:19521]
